A KEGG organism pathway
Organism: Macrobrachium rosenbergii (giant freshwater prawn) (Eukaryotes > Animals > other Arthropods > Crustaceans)
Derived from the reference map by orthology, which does not show that the pathway is active here.
Only part of this genome's gene assignments is listed here.

## Reaction sequence 1
1. GTP => Formamidopyrimidine nucleoside triphosphate. GTP + H2O <=> Formamidopyrimidine nucleoside triphosphate (R00428, EC 3.5.4.16). Catalysed by GTP cyclohydrolase IA: Pu (136828401).
2. Formamidopyrimidine nucleoside triphosphate => 2,5-Diaminopyrimidine nucleoside triphosphate. Formamidopyrimidine nucleoside triphosphate + H2O <=> 2,5-Diaminopyrimidine nucleoside triphosphate + Formate (R05046, EC 3.5.4.16). Catalysed by GTP cyclohydrolase IA: Pu.
3. 2,5-Diaminopyrimidine nucleoside triphosphate <=> 2,5-Diamino-6-(5'-triphosphoryl-3',4'-trihydroxy-2'-oxopentyl)-amino-4-oxopyrimidine (R05048, EC 3.5.4.16). Catalysed by GTP cyclohydrolase IA: Pu.
4. 2,5-Diamino-6-(5'-triphosphoryl-3',4'-trihydroxy-2'-oxopentyl)-amino-4-oxopyrimidine => 7,8-Dihydroneopterin 3'-triphosphate. 7,8-Dihydroneopterin 3'-triphosphate + H2O <=> 2,5-Diamino-6-(5'-triphosphoryl-3',4'-trihydroxy-2'-oxopentyl)-amino-4-oxopyrimidine (R04639, EC 3.5.4.16). Catalysed by GTP cyclohydrolase IA: Pu.
5. 7,8-Dihydroneopterin 3'-triphosphate => 6-Pyruvoyltetrahydropterin. 7,8-Dihydroneopterin 3'-triphosphate <=> 6-Pyruvoyltetrahydropterin + Triphosphate (R04286, EC 4.2.3.12). Catalysed by 6-pyruvoyltetrahydropterin/6-carboxytetrahydropterin synthase: purple (136856675).
6. 6-Pyruvoyltetrahydropterin => Tetrahydrobiopterin. Tetrahydrobiopterin + 2 NADP+ <=> 6-Pyruvoyltetrahydropterin + 2 NADPH + 2 H+ (R08208, EC 1.1.1.153). Catalysed by sepiapterin reductase: 136851331.

## Reaction sequence 2
1. GTP => (8S)-3',8-Cyclo-7,8-dihydroguanosine 5'-triphosphate. GTP + S-Adenosyl-L-methionine + Reduced acceptor <=> (8S)-3',8-Cyclo-7,8-dihydroguanosine 5'-triphosphate + 5'-Deoxyadenosine + L-Methionine + Acceptor (R09394, EC 4.1.99.22). Catalysed by GTP 3',8-cyclase / cyclic pyranopterin monophosphate synthase: 136839408.
2. (8S)-3',8-Cyclo-7,8-dihydroguanosine 5'-triphosphate => Precursor Z. (8S)-3',8-Cyclo-7,8-dihydroguanosine 5'-triphosphate + H2O <=> Precursor Z + Diphosphate (R11372, EC 4.6.1.17). Catalysed by GTP 3',8-cyclase / cyclic pyranopterin monophosphate synthase: 136839408.
3. Precursor Z => Molybdopterin. Precursor Z + 2 Thiocarboxy-[sulfur-carrier protein] <=> Molybdopterin + 2 Sulfur-carrier protein (R09395, EC 2.8.1.12). Catalysed by molybdopterin synthase catalytic subunit: Mocs2B (136846592).
4. Molybdopterin => Adenylated molybdopterin. ATP + Molybdopterin <=> Diphosphate + Adenylated molybdopterin (R09726, EC 2.7.7.75). Catalysed by gephyrin: cin (136851316).
5. Adenylated molybdopterin => Molybdoenzyme molybdenum cofactor. Adenylated molybdopterin + Molybdate <=> Molybdoenzyme molybdenum cofactor + AMP + H2O (R09735, EC 2.10.1.1). Catalysed by gephyrin: cin.

## Reaction sequence 3 (genes listed for only part of it)
1. GTP => Formamidopyrimidine nucleoside triphosphate. Reaction R00428 (Pu), as in step 1 of reaction sequence 1.
2. Formamidopyrimidine nucleoside triphosphate => 2,5-Diaminopyrimidine nucleoside triphosphate. Reaction R05046 (Pu), as in step 2 of reaction sequence 1.
3. 2,5-Diaminopyrimidine nucleoside triphosphate => 2,5-Diamino-6-(5'-triphosphoryl-3',4'-trihydroxy-2'-oxopentyl)-amino-4-oxopyrimidine. Reaction R05048 (Pu), as in step 3 of reaction sequence 1.
4. 2,5-Diamino-6-(5'-triphosphoryl-3',4'-trihydroxy-2'-oxopentyl)-amino-4-oxopyrimidine => 7,8-Dihydroneopterin 3'-triphosphate. Reaction R04639 (Pu), as in step 4 of reaction sequence 1.
5. 7,8-Dihydroneopterin 3'-triphosphate => Dihydroneopterin phosphate. Reaction R04638.
6. Dihydroneopterin phosphate => 7,8-Dihydroneopterin. Reaction R04621.
Alternative to steps 5-6: 7,8-Dihydroneopterin 3'-triphosphate => 7,8-Dihydroneopterin. 7,8-Dihydroneopterin 3'-triphosphate + 3 H2O <=> 7,8-Dihydroneopterin + 3 Orthophosphate (R04620, EC 3.1.3.1). Catalysed by alkaline phosphatase: 136826741, 136827055, 136828567, 136830566, 136830567, 136830590, 136830592, 136830835, 136836908, 136845757, 136846437, 136846438, 136846497, 136846545, 136846643, 136849148, 136852439, 136854479.
7. 7,8-Dihydroneopterin => 6-(Hydroxymethyl)-7,8-dihydropterin. Reaction R03504.
8. 6-(Hydroxymethyl)-7,8-dihydropterin => 6-Hydroxymethyl-7,8-dihydropterin diphosphate. Reaction R03503.
9. From the product of step 7: 6-(Hydroxymethyl)-7,8-dihydropterin => Dihydropteroate. Reaction R03066.
10. From the product of step 8: 6-Hydroxymethyl-7,8-dihydropterin diphosphate => Dihydropteroate. Reaction R03067.
11. Dihydropteroate => Dihydrofolate. ATP + Dihydropteroate + L-Glutamate <=> ADP + Orthophosphate + Dihydrofolate (R02237, EC 6.3.2.17). Catalysed by folylpolyglutamate synthase: 136839609.
12. Dihydrofolate <=> Tetrahydrofolate. Tetrahydrofolate + NAD+ <=> Dihydrofolate + NADH + H+ (R00936, EC 1.5.1.3). Catalysed by dihydrofolate reductase: Dhfr (136835615). Alternatively: Tetrahydrofolate + NADP+ <=> Dihydrofolate + NADPH + H+ (R00939, EC 1.5.1.3). Catalysed by dihydrofolate reductase: Dhfr.

## Further reactions
7,8-Dihydroneopterin 3'-triphosphate => 6-Carboxy-5,6,7,8-tetrahydropterin. 7,8-Dihydroneopterin 3'-triphosphate + H2O <=> 6-Carboxy-5,6,7,8-tetrahydropterin + Acetaldehyde + Triphosphate (R09959, EC 4.1.2.50). Catalysed by 6-pyruvoyltetrahydropterin/6-carboxytetrahydropterin synthase: purple.
Dihydrofolate <=> Folate. Dihydrofolate + NAD+ <=> Folate + NADH + H+ (R02235, EC 1.5.1.3). Catalysed by dihydrofolate reductase: Dhfr.
Folate => Tetrahydrofolate. Tetrahydrofolate + 2 NAD+ <=> Folate + 2 NADH + 2 H+ (R00937, EC 1.5.1.3). Catalysed by dihydrofolate reductase: Dhfr.
Tetrahydrofolate <=> THF-L-glutamate. ATP + Tetrahydrofolate + L-Glutamate <=> ADP + Orthophosphate + THF-L-glutamate (R00942, EC 6.3.2.17). Catalysed by folylpolyglutamate synthase: 136839609.
Folate => Tetrahydrofolate. Tetrahydrofolate + 2 NADP+ <=> Folate + 2 NADPH + 2 H+ (R00940, EC 1.5.1.3). Catalysed by dihydrofolate reductase: Dhfr.
Dihydrofolate <=> Folate. Dihydrofolate + NADP+ <=> Folate + NADPH + H+ (R02236, EC 1.5.1.3). Catalysed by dihydrofolate reductase: Dhfr.
6-Pyruvoyltetrahydropterin => 6-Lactoyl-5,6,7,8-tetrahydropterin. 6-Lactoyl-5,6,7,8-tetrahydropterin + NADP+ <=> 6-Pyruvoyltetrahydropterin + NADPH + H+ (R04285, EC 1.1.1.184, 1.1.1.21). Catalysed by aldehyde reductase: 136838444; carbonyl reductase 1: 136845992, 136845993.
6-Lactoyl-5,6,7,8-tetrahydropterin => Tetrahydrobiopterin. Tetrahydrobiopterin + NADP+ <=> 6-Lactoyl-5,6,7,8-tetrahydropterin + NADPH + H+ (R01813, EC 1.1.1.153). Catalysed by sepiapterin reductase: 136851331.
Tetrahydrobiopterin => 4a-Hydroxytetrahydrobiopterin. L-Phenylalanine + Tetrahydrobiopterin + Oxygen <=> L-Tyrosine + 4a-Hydroxytetrahydrobiopterin (R07211, EC 1.14.16.1). Catalysed by phenylalanine-4-hydroxylase: Hn (136842900).
4a-Hydroxytetrahydrobiopterin => Dihydrobiopterin. 4a-Hydroxytetrahydrobiopterin <=> Dihydrobiopterin + H2O (R04734, EC 4.2.1.96). Catalysed by 4a-hydroxytetrahydrobiopterin dehydratase: 136826038.
Dihydrobiopterin <=> Tetrahydrobiopterin. Dihydrobiopterin + NADH + H+ <=> Tetrahydrobiopterin + NAD+ (R01793, EC 1.5.1.34). Catalysed by dihydropteridine reductase: Dhpr (136839136).
Tetrahydrobiopterin => 4a-Hydroxytetrahydrobiopterin. L-Tyrosine + Tetrahydrobiopterin + Oxygen <=> 3,4-Dihydroxy-L-phenylalanine + 4a-Hydroxytetrahydrobiopterin (R07212, EC 1.14.16.2). Catalysed by tyrosine 3-monooxygenase: ple (136848173).
Tetrahydrobiopterin => 4a-Hydroxytetrahydrobiopterin. L-Tryptophan + Tetrahydrobiopterin + Oxygen <=> 5-Hydroxy-L-tryptophan + 4a-Hydroxytetrahydrobiopterin (R07213, EC 1.14.16.4). Catalysed by tryptophan 5-monooxygenase: Trhn (136841216).
Dihydrobiopterin <=> Tetrahydrobiopterin. Dihydrobiopterin + NADPH + H+ <=> Tetrahydrobiopterin + NADP+ (R01794, EC 1.5.1.34). Catalysed by dihydropteridine reductase: Dhpr.
7,8-Dihydrobiopterin => Tetrahydrobiopterin. Tetrahydrobiopterin + NADP+ <=> 7,8-Dihydrobiopterin + NADPH + H+ (R11765, EC 1.5.1.3, 1.5.1.33). Catalysed by dihydrofolate reductase: Dhfr; pteridine reductase: 136843860.
Sepiapterin => 7,8-Dihydrobiopterin. 7,8-Dihydrobiopterin + NADP+ <=> Sepiapterin + NADPH + H+ (R02975, EC 1.1.1.153, 1.1.1.184). Catalysed by sepiapterin reductase: 136851331; carbonyl reductase 1: 136845992, 136845993.
6-Pyruvoyltetrahydropterin => 6-(1'-Hydroxy-2'-oxopropyl)-tetrahydropterin. 6-(1'-Hydroxy-2'-oxopropyl)-tetrahydropterin + NADP+ <=> 6-Pyruvoyltetrahydropterin + NADPH + H+ (R11763, EC 1.1.1.153). Catalysed by sepiapterin reductase: 136851331.
6-(1'-Hydroxy-2'-oxopropyl)-tetrahydropterin => Tetrahydrobiopterin. Tetrahydrobiopterin + NADP+ <=> 6-(1'-Hydroxy-2'-oxopropyl)-tetrahydropterin + NADPH + H+ (R11764, EC 1.1.1.21). Catalysed by aldehyde reductase: 136838444.
Molybdoenzyme molybdenum cofactor => Thio-molybdenum cofactor. Molybdoenzyme molybdenum cofactor + L-Cysteine + Reduced acceptor + H+ <=> Thio-molybdenum cofactor + L-Alanine + H2O + Acceptor (R11583, EC 2.8.1.9). Catalysed by molybdenum cofactor sulfurtransferase: 136840588, 136841045.
Biopterin => Tetrahydrobiopterin. Tetrahydrobiopterin + 2 NADP+ <=> Biopterin + 2 NADPH + 2 H+ (R01812, EC 1.5.1.33). Catalysed by pteridine reductase: 136843860.
Biopterin => 7,8-Dihydrobiopterin. 7,8-Dihydrobiopterin + NADP+ <=> Biopterin + NADPH + H+ (R12644, EC 1.5.1.33). Catalysed by pteridine reductase: 136843860.
THF-polyglutamate <=> THF-polyglutamate. ATP + THF-polyglutamate(n) + L-Glutamate <=> ADP + Orthophosphate + THF-polyglutamate(n+1) (R04241, EC 6.3.2.17). Catalysed by folylpolyglutamate synthase: 136839609.
THF-polyglutamate => Tetrahydrofolate. THF-polyglutamate + (n-1) H2O <=> Tetrahydrofolate + (n-1) L-Glutamate (R04242, EC 3.4.19.9). Catalysed by gamma-glutamyl hydrolase: 136825268, 136826919, 136834078, 136834256, 136838336, 136845841.

The pathway described above: Folate biosynthesis - Macrobrachium rosenbergii (giant freshwater prawn)
KEGG pathway mrj00790
Class: Metabolism > Metabolism of cofactors and vitamins

## Modules complete in this genome
Tetrahydrobiopterin biosynthesis, GTP => BH4 (M00842)
Molybdenum cofactor biosynthesis, GTP => molybdenum cofactor (M00880)
